L-methionine biosynthesis via de novo pathway in Clohesyomyces aquaticus

Class: Amino-acid biosynthesis. Proteins placed by automatic annotation (unreviewed entries).

Sub-pathway: L-homoserine from L-aspartate
Step 2 of 3: aspartate-semialdehyde dehydrogenase (EC 1.2.1.11). Genes: BCR34DRAFT_484057 (A0A1Y1ZMP7)
  L-aspartate 4-semialdehyde + phosphate + NADP(+) = 4-phospho-L-aspartate + NADPH + H(+) [RHEA:24284]
Step 3 of 3: homoserine dehydrogenase (EC 1.1.1.3). Genes: BCR34DRAFT_534454 (A0A1Y1ZVN7)
  L-homoserine + NADP(+) = L-aspartate 4-semialdehyde + NADPH + H(+) [RHEA:15761]

Not placed at a step:
Other members. Genes: BCR34DRAFT_608192 (A0A1Y1YAM5)
